TBC/RABGAPs

Organism: Drosophila melanogaster
Source: Reactome R-DME-8854214

Inferred computationally, by protein orthology, from the curated human pathway; names of forms and residue numbers follow that pathway's proteins.

Part of: Rab regulation of trafficking

PMID: 16136184, 22251903, 11252952, 23303910, 16855591, 19603039, 17901050, 26272922

Steps (the source gives no order):

(1) TBC1D17 binds OPTN:RAB8A
Equation: Tbc1d15-17(1-648) [recycling endosome] + OPTN:RAB8:GTP [recycling endosome membrane] → OPTN:RAB8:GTP:TBC1D17 [recycling endosome membrane]
Where:
  OPTN:RAB8:GTP = complex of RAB8:GTP, OPTN (key)
  RAB8:GTP = complex of GTP, RAB8
  RAB8 = any of Rab8(1-204), Homologues of RAB8B
  Homologues of RAB8B = any of Rab8(1-204), Rab9Fb(1-204), Rab9E(1-204), Rab9D(1-204), Rab9Fa(1-204), Rab9Db(1-204), RabX2(1-204)
  OPTN:RAB8:GTP:TBC1D17 = complex of Tbc1d15-17(1-648), OPTN:RAB8:GTP
PMID: 22854040

(2) TBC RabGAPs accelerate GTP hydrolysis by RAB35
Equation: H2O [cytosol] + RAB35:GTP [clathrin-coated endocytic vesicle membrane] → RAB35:GDP [clathrin-coated endocytic vesicle membrane] + Pi [cytosol]
Enzyme or catalyst: RAB35:GTP [clathrin-coated endocytic vesicle membrane], GTPase activity (EC 3.6.5.-)
Activated by: RAB35 specific TBC RabGAPs [cytosol]
Where:
  RAB35:GTP = complex of GTP, RAB35
  RAB35:GDP = complex of RAB35, GDP
  RAB35 specific TBC RabGAPs = any of wkd(1-508), GAPsec
PMID: 27329675, 22226746, 20159556, 27535913, 22762500, 20404108, 19729655, 21458671, 16950109, 18354496

(3) TBC1D25 (OATL1) binds ATG8 homologues
Equation: Dmel\CG8155 [autophagosome] + Atg8a(1-116) [autophagosome membrane] → TBC1D25:ATG8 homoogues [autophagosome membrane]
Where:
  TBC1D25:ATG8 homoogues = complex of Dmel\CG8155, Atg8a(1-116)
PMID: 21383079

(4) TBC1D7 binds TSC1-TSC2 complex
Equation: TSC1:TSC2 + TBC1D7 → TBC1D7:TSC1:TSC2
Compartment: cytosol
Where:
  TSC1:TSC2 = complex of TSC1, gig
  TBC1D7:TSC1:TSC2 = complex of TSC1:TSC2, TBC1D7
PMID: 17658474, 20095038, 18466115, 22795129

(5) TBC1D16 accelerates GTP hydrolysis by RAB4A
Equation: H2O [cytosol] + GGC-RAB4A:GTP [cytoplasmic vesicle membrane] → GGC-RAB4A:GDP [cytoplasmic vesicle membrane] + Pi [cytosol]
Enzyme or catalyst: GGC-RAB4A:GTP [cytoplasmic vesicle membrane], GTPase activity (EC 3.6.5.-)
Activated by: TBC1D16 [cytosol]
Where:
  GGC-RAB4A:GTP = complex of GGC-RAB4A, GTP
  GGC-RAB4A: with S-geranylgeranyl-L-cysteine at 216, S-geranylgeranyl-L-cysteine at 218
  GGC-RAB4A:GDP = complex of GGC-RAB4A, GDP
PMID: 23019362

(6) TBC1D2A accerlates GTP hydrolysis by RAB7
Equation: RAB7A:GTP [lysosomal membrane] + H2O [cytosol] → RAB7A:GDP [lysosomal membrane] + Pi [cytosol]
Enzyme or catalyst: RAB7A:GTP [lysosomal membrane], GTPase activity (EC 3.6.5.-)
Where:
  RAB7A:GTP = complex of RAB7A(1-207), GTP
  RAB7A:GDP = complex of RAB7A(1-207), GDP
PMID: 20116244, 23562278

(7) TBC1D10A (EPI64) binds ARF6:GTP
Equation: wkd(1-508) [microvillus] + ARF6:GTP [recycling endosome membrane] → TBC1D10A:ARF6:GTP [recycling endosome membrane]
Where:
  ARF6:GTP = complex of GTP, ARF6
  TBC1D10A:ARF6:GTP = complex of wkd(1-508), ARF6:GTP
PMID: 22219378, 17145964

(8) TBC1D15 accelerates GTP hydrolysis by RAB7
Equation: RAB7:GTP [lysosomal membrane] + H2O [cytosol] → RAB7:GDP [lysosomal membrane] + Pi [cytosol]
Enzyme or catalyst: RAB7:GTP [lysosomal membrane], GTPase activity (EC 3.6.5.-)
Activated by: Tbc1d15-17(2-691) [cytosol]
Where:
  RAB7:GTP = complex of RAB7, GTP
  RAB7 = any of RAB7A(1-207), RAB7B
  RAB7:GDP = complex of GDP, RAB7
PMID: 20363736, 16055087

(9) TBC1D3 binds RAB5
Equation: GGA1,2,3:RAB5:GTP:RABGEF1 + RN-tre(1-549) → TBC1D3:GGA:RAB5:GTP:RABGEF1
Compartment: early endosome membrane
Where:
  GGA1,2,3:RAB5:GTP:RABGEF1 = complex of RAB5:GTP, Rabex-5, Ghost homologue of RABEP1, Gga
  RAB5:GTP = any of RAB5A:GTP, RAB5C:GTP
  RAB5A:GTP = complex of RAB5A, GTP
  RAB5C:GTP = complex of RAB5C, GTP
  TBC1D3:GGA:RAB5:GTP:RABGEF1 = complex of GGA1,2,3:RAB5:GTP:RABGEF1, RN-tre(1-549)
PMID: 17699593, 18199687, 18319245

(10) TBC1D11 binds RAB6
Equation: GAPcenA [cytosol] + RAB6:GTP [Golgi membrane] → RABGAP1:RAB6:GTP [Golgi membrane]
Where:
  RAB6:GTP = complex of RAB6, GTP
  RAB6 = any of Rab6, RAB6B
  RABGAP1:RAB6:GTP = complex of GAPcenA, RAB6:GTP
PMID: 16395330, 10202141

(11) TBC1D10A binds JFC1
Equation: btsz(1-562) [microvillus membrane] + wkd(1-508) [microvillus] → TBC1D10A:JFC1 [microvillus membrane]
Where:
  TBC1D10A:JFC1 = complex of btsz(1-562), wkd(1-508)
PMID: 22219378

Members (28): Arf6, Atg8a, CG8155, GAPcenA, GAPsec, Gga, RN-tre, Rab35, Rab4, Rab5, Rab6, Rab7, Rab8, Rab9D, Rab9Db, Rab9E, Rab9Fa, Rab9Fb, RabX2, Rabex-5, TBC1D16, TBC1d7, Tbc1d15-17, Tsc1, btsz, gig, key, wkd